A KEGG organism pathway
Organism: Eubacterium limosum (Prokaryotes > Bacteria > Clostridia > Eubacterium)
Projected from a reference pathway through KEGG orthologs, so not all of it need apply to this organism.

Reaction sequence 1 (genes listed for only part of it)
(1) D-Glyceraldehyde 3-phosphate + Pyruvate <=> 1-Deoxy-D-xylulose 5-phosphate. Reaction R05636. No gene is listed for this step.
(2) 1-Deoxy-D-xylulose 5-phosphate => 2-C-Methyl-D-erythritol 4-phosphate. 2-C-Methyl-D-erythritol 4-phosphate + NADP+ <=> 1-Deoxy-D-xylulose 5-phosphate + NADPH + H+ (R05688, EC 1.1.1.267). Catalysed by 1-deoxy-D-xylulose-5-phosphate reductoisomerase: B2M23_15390.
(3) 2-C-Methyl-D-erythritol 4-phosphate => 4-(Cytidine 5'-diphospho)-2-C-methyl-D-erythritol. 2-C-Methyl-D-erythritol 4-phosphate + CTP <=> 4-(Cytidine 5'-diphospho)-2-C-methyl-D-erythritol + Diphosphate (R05633, EC 2.7.7.60). Catalysed by 2-C-methyl-D-erythritol 4-phosphate cytidylyltransferase: B2M23_13165.
(4) 4-(Cytidine 5'-diphospho)-2-C-methyl-D-erythritol => 2-Phospho-4-(cytidine 5'-diphospho)-2-C-methyl-D-erythritol. 4-(Cytidine 5'-diphospho)-2-C-methyl-D-erythritol + ATP <=> 2-Phospho-4-(cytidine 5'-diphospho)-2-C-methyl-D-erythritol + ADP (R05634, EC 2.7.1.148). Catalysed by 4-diphosphocytidyl-2-C-methyl-D-erythritol kinase: B2M23_06265.
(5) 2-Phospho-4-(cytidine 5'-diphospho)-2-C-methyl-D-erythritol => 2-C-Methyl-D-erythritol 2,4-cyclodiphosphate. 2-Phospho-4-(cytidine 5'-diphospho)-2-C-methyl-D-erythritol <=> 2-C-Methyl-D-erythritol 2,4-cyclodiphosphate + CMP (R05637, EC 4.6.1.12). Catalysed by 2-C-methyl-D-erythritol 2,4-cyclodiphosphate synthase: B2M23_06010.
(6) 2-C-Methyl-D-erythritol 2,4-cyclodiphosphate => 1-Hydroxy-2-methyl-2-butenyl 4-diphosphate. 2-C-Methyl-D-erythritol 2,4-cyclodiphosphate + 2 Reduced ferredoxin <=> 1-Hydroxy-2-methyl-2-butenyl 4-diphosphate + H2O + 2 Oxidized ferredoxin (R08689, EC 1.17.7.1). Catalysed by (E)-4-hydroxy-3-methylbut-2-enyl-diphosphate synthase: B2M23_15030. Alternatively: 1-Hydroxy-2-methyl-2-butenyl 4-diphosphate + H2O + Oxidized flavodoxin <=> 2-C-Methyl-D-erythritol 2,4-cyclodiphosphate + Reduced flavodoxin (R10859, EC 1.17.7.3). Catalysed by (E)-4-hydroxy-3-methylbut-2-enyl-diphosphate synthase: B2M23_15030.
(7) 1-Hydroxy-2-methyl-2-butenyl 4-diphosphate => Isopentenyl diphosphate. Reaction R05884. No gene is listed for this step.
(8) Isopentenyl diphosphate <=> Dimethylallyl diphosphate. Reaction R01123. No gene is listed for this step.

Reaction sequence 2
(1) Dimethylallyl diphosphate + Isopentenyl diphosphate => Geranyl diphosphate. Dimethylallyl diphosphate + Isopentenyl diphosphate <=> Diphosphate + Geranyl diphosphate (R01658, EC 2.5.1.1). Catalysed by geranylgeranyl diphosphate synthase, type II: B2M23_08985.
(2) Geranyl diphosphate + Isopentenyl diphosphate => trans,trans-Farnesyl diphosphate. Geranyl diphosphate + Isopentenyl diphosphate <=> Diphosphate + trans,trans-Farnesyl diphosphate (R02003, EC 2.5.1.10). Catalysed by geranylgeranyl diphosphate synthase, type II: B2M23_08985.
(3) trans,trans-Farnesyl diphosphate + Isopentenyl diphosphate => Geranylgeranyl diphosphate. trans,trans-Farnesyl diphosphate + Isopentenyl diphosphate <=> Diphosphate + Geranylgeranyl diphosphate (R02061, EC 2.5.1.29). Catalysed by geranylgeranyl diphosphate synthase, type II: B2M23_08985.

Further reactions
  Acetyl-CoA <=> Acetoacetyl-CoA. 2 Acetyl-CoA <=> CoA + Acetoacetyl-CoA (R00238, EC 2.3.1.9). Catalysed by acetyl-CoA C-acetyltransferase: B2M23_01195.
  trans,trans-Farnesyl diphosphate => di-trans,poly-cis-Undecaprenyl diphosphate. trans,trans-Farnesyl diphosphate + 8 Isopentenyl diphosphate <=> di-trans,poly-cis-Undecaprenyl diphosphate + 8 Diphosphate (R06447, EC 2.5.1.31). Catalysed by undecaprenyl diphosphate synthase: B2M23_15015.

Other genes on the map
  B2M23_19165: 4-hydroxy-3-methylbut-2-enyl diphosphate reductase [K02945]

The pathway described above: Terpenoid backbone biosynthesis - Eubacterium limosum
KEGG pathway elim00900
Class: Metabolism > Metabolism of terpenoids and polyketides
